# GBF6 targets

Organism: Arabidopsis thaliana
Source: PlantRegMap

Targets from ChIP-seq or literature (2):
ASN1 ERD5

Transcription factor gene: AT4G34590
